EMBL GEMs Bartonella washoensis Sb944nv, a genome-scale metabolic model of Bartonella washoensis Sb944nv: subsystems with one or two reactions
The model file names no subsystems; reactions are grouped by the subsystem or pathway that their identifiers have in BiGG, VMH, KEGG or MetaCyc, so a group may be only a fragment of its pathway.

- H+ [extracellular space] + D-Glycerate 2-phosphate [extracellular space] <-> D-Glycerate 2-phosphate [cytosol] + H+ [cytosol]. D Glycerate 2 phosphate transport inout via proton symport, no gene assigned.
Subsystem: 2PG transport

- (R)-3-Hydroxyhexanoyl-[acyl-carrier protein] + Coenzyme A <-> Acyl carrier protein + (R)-Hydroxyhexanoyl-CoA in the cytosol. 3 Hydroxyacyl ACPCoA Transacylase, no gene assigned.
- 3-Oxohexanoyl-CoA + H+ + Nicotinamide adenine dinucleotide phosphate - reduced <-> Nicotinamide adenine dinucleotide phosphate + (R)-Hydroxyhexanoyl-CoA in the cytosol. 3R  3 Hydroxyacyl CoANADP oxidoreductase (EC 1.1.1.36), encoded by WP_006923125.1.
Subsystem: PHAs Metabolism

- H+ [extracellular space] + 3-Phospho-D-glycerate [extracellular space] <-> 3-Phospho-D-glycerate [cytosol] + H+ [cytosol]. 3 Phospho D glycerate transport inout via proton symport, no gene assigned.
Subsystem: 3PG transport

- N2-Acetyl-L-ornithine + H2O -> Acetate + L Ornithine in the cytosol. Acetylornithine deacetylase (EC 3.5.1.14, 3.5.1.16), no gene assigned.
- Carbamoyl phosphate + L Ornithine <-> L-Citrulline + H+ + Phosphate in the cytosol. Ornithine carbamoyltransferase (EC 2.1.3.3), encoded by WP_006923784.1.
Subsystem: Amino acids and related molecules

- AMP + Inorganic triphosphate <-> ADP + Diphosphate in the cytosol. Adenylate kinase (Inorganic triphosphate) (EC 2.7.4.3), encoded by WP_006924690.1.
- ATP + Ammonium + UTP -> ADP + CTP + 2 H+ + Phosphate in the cytosol. CTP synthase  NH3 (EC 6.3.4.2), encoded by WP_006923172.1.
Subsystem: Nucleotide Metabolism

- 5-amino-1-(5-phospho-D-ribosyl)imidazole + 2 H+ -> 4-Amino-5-hydroxymethyl-2-methylpyrimidine + Glycolaldehyde + Phosphate in the cytosol. 4 amino 5 hydroxymethyl 2 methylpyrimidine synthetase, no gene assigned.
Subsystem: Thiamine metabolism

- 5-amino-1-(5-phospho-D-ribosyl)imidazole + ATP + CO2 + H2O -> 5-amino-1-(5-phospho-D-ribosyl)imidazole-4-carboxylate + ADP + 2 H+ + Phosphate in the cytosol. Phosphoribosylaminoimidazole carboxylase  ATP dependent, encoded by WP_006923358.1 and WP_006923359.1.
Subsystem: Purine metabolism (De novo)

- Nicotinamide adenine dinucleotide + Dihydrolipoamide -> H+ + Nicotinamide adenine dinucleotide - reduced + Lipoamide in the cytosol. Pyruvate dehydrogenase (dihydrolipoamide dehydrogenase) reversible (EC 1.8.1.4), encoded by WP_006923636.1.
- 2-Oxoglutarate + H+ + Lipoamide <-> CO2 + S Succinyldihydrolipoamide in the cytosol. Oxoglutarate dehydrogenase (lipoamide) (EC 1.2.4.2), encoded by WP_006923638.1.
Subsystem: TCA cycle

- 2-Oxoglutarate + D-Alanine <-> D-Glutamate + Pyruvate in the cytosol. D-alanine transaminase (EC 2.6.1.21), no gene assigned.
Subsystem: Stickland Reaction

- 2-Demethylmenaquinone 8 + S-Adenosyl-L-methionine + H+ -> S-Adenosyl-L-homocysteine + Menaquinol 8 in the cytosol. S-adenosylmethione:2-demthylmenaquinone methyltransferase (menaquinone 8), no gene assigned.
Subsystem: Ubiquinone Biosynthesis

- Phosphate + Cellobiose <-> D-Glucose 1-phosphate + D-Glucose in the cytosol. Cellobiose phosphorylase (EC 2.4.1.20), encoded by WP_006923767.1.
Subsystem: Cellulose Metabolism

- CTP + H+ + H2O -> Ammonium + UTP in the cytosol. DCTP deaminase (EC 3.5.4.13), encoded by WP_006922917.1.
Subsystem: Pyrimidine metabolism

- ATP + Deoxyguanosine -> ADP + DGMP + H+ in the cytosol. Deoxyguanosine kinase (EC 2.7.1.113, 2.7.1.145, 2.7.1.74), no gene assigned.
- ATP + IDP -> ADP + ITP in the cytosol. Nucleoside diphosphate kinase  ATPIDP (EC 2.7.4.6), no gene assigned.
Subsystem: Purine metabolism

- GTP + 3 H2O -> Formate + 2 H+ + Diphosphate + 2 5 Diamino 6 hydroxy 4 5 phosphoribosylamino pyrimidine in the cytosol. GTP cyclohydrolase II, encoded by WP_006923021.1.
- H+ + H2O + 2 5 Diamino 6 hydroxy 4 5 phosphoribosylamino pyrimidine -> 5-Amino-6-(5'-phosphoribosylamino)uracil + Ammonium in the cytosol. Diaminohydroxyphosphoribosylaminopyrimidine deaminase, encoded by WP_035007743.1.
Subsystem: Riboflavin metabolism

- 3 H+ + Malonyl-[acyl-carrier protein] + 2 Nicotinamide adenine dinucleotide phosphate - reduced + Octadecanoyl-ACP (n-C18:0ACP) -> Acyl carrier protein + CO2 + H2O + 2 Nicotinamide adenine dinucleotide phosphate + Eicosanoyl-ACP (n-C20:0) in the cytosol. Fatty acid biosynthesis (n-C20:0), no gene assigned.
Subsystem: Fatty acid synthesis

- Methanesulfonate + O2 + Flavin mononucleotide reduced -> Formaldehyde + FMN + H+ + H2O + Sulfite in the cytosol. FmnRD dependent monooxygenase  methanesulfonate, no gene assigned.
Subsystem: Phosphate and sulfur

- 2 Fe3+ [extracellular space] + Ubiquinol [cytosol] -> 2 Fe2+ [extracellular space] + 2 H+ [extracellular space] + Ubiquinone [cytosol]. Quinon:iron(III) oxidoreductase, no gene assigned.
Subsystem: Energy Metabolism

- FMN + H+ + Nicotinamide adenine dinucleotide phosphate - reduced -> Nicotinamide adenine dinucleotide phosphate + Flavin mononucleotide reduced in the cytosol. FMN reductase  NADPH dependent, encoded by WP_006923215.1.
Subsystem: Membrane bioenergetics

- Flavin adenine dinucleotide oxidized + Glycerol 3-phosphate -> Dihydroxyacetone phosphate + Flavin adenine dinucleotide reduced in the cytosol. Glycerol-3-phosphate dehydrogenase (FAD) (EC 1.1.99.5), encoded by WP_006924410.1.
- ATP + Phosphate + Pyruvate -> AMP + H+ + Phosphoenolpyruvate + Diphosphate in the cytosol. Pyruvate,phosphate dikinase. (EC 2.7.9.1), encoded by WP_006923044.1.
Subsystem: Central Metabolism

- Alpha-D-Galactose 1-phosphate + H+ + UTP <-> Diphosphate + UDPgalactose in the cytosol. Galactose 1 phosphate uridylyltransferase (EC 2.7.7.64), no gene assigned.
Subsystem: Galactose metabolism

- Glycine + H+ + Lipoylprotein -> CO2 + S Aminomethyldihydrolipoylprotein in the cytosol. Glycine-cleavage complex (EC 1.4.4.2), encoded by WP_006924140.1.
Subsystem: Glycine, serine and threonine metabolism

- 5,6,7,8-Tetrahydrofolate + S Aminomethyldihydrolipoylprotein -> 5,10-Methylenetetrahydrofolate + Ammonium + Dihydrolipolprotein in the cytosol. Glycine cleavage complex (EC 2.1.2.10), no gene assigned.
Subsystem: One carbon pool by folate

- D-Glucarate [extracellular space] + H+ [extracellular space] <-> D-Glucarate [cytosol] + H+ [cytosol]. D-glucarate transport via proton symport, reversible, encoded by WP_006923892.1.
Subsystem: Putative Transporters

- CO2 + 5,10-Methylenetetrahydrofolate + Nicotinamide adenine dinucleotide - reduced + Ammonium -> Glycine + Nicotinamide adenine dinucleotide + 5,6,7,8-Tetrahydrofolate in the cytosol. GLYCL 2 (EC 2.1.2.10), encoded by WP_006924142.1.
- CO2 + H2O <-> Carbonic acid in the cytosol. Carboxylic acid dissociation, encoded by WP_006923591.1.
Subsystem: Nitrogen metabolism

- H2O + (R)-S-Lactoylglutathione -> Reduced glutathione + H+ + D-Lactate in the cytosol. Hydroxyacylglutathione hydrolase (EC 3.1.2.6), encoded by WP_006923648.1 or WP_006924038.1.
- Dihydroxyacetone phosphate -> Methylglyoxal + Phosphate in the cytosol. Methylglyoxal synthase (EC 4.2.3.3), spontaneous (no gene).
Subsystem: Methylglyoxal Metabolism

- (R)-S-Lactoylglutathione <-> Reduced glutathione + Methylglyoxal in the cytosol. Glyoxalase I; Ni-dependent (EC 4.4.1.5), no gene assigned.
Subsystem: Calvin cycle/Pentose phosphate pathway

- Reduced glutathione + H2O -> Cys-Gly + L-Glutamate in the cytosol. Glutathione hydralase (periplasmic) (EC 3.4.19, 3.4.19.13), no gene assigned.
Subsystem: Glutathione metabolism

- CO2 + H2O <-> H+ + Bicarbonate in the cytosol. HCO3 equilibration reaction (EC 4.2.1.1), encoded by WP_006923591.1 (can also be spontaneous).
Subsystem: Butanoate metabolism

- Isocitrate + Nicotinamide adenine dinucleotide <-> 2-Oxoglutarate + CO2 + Nicotinamide adenine dinucleotide - reduced in the cytosol. Isocitrate dehydrogenase (NAD) (EC 1.1.1.41), no gene assigned.
Subsystem: Citrate cycle (TCA cycle)

- Potassium [cytosol] + H+ [extracellular space] -> H+ [cytosol] + Potassium [extracellular space]. Potassium transport out via proton antiport, encoded by WP_006923627.1 or WP_006923628.1 or WP_006923630.1 or WP_006923632.1.
Subsystem: Channel-type facilitator

- 2-Methylcitrate <-> Methylisocitrate in the cytosol. Methyl cis aconitase, no gene assigned.
- Flavin adenine dinucleotide oxidized + D-Sorbitol <-> Flavin adenine dinucleotide reduced + L Sorbose in the cytosol. D sorbitol dehydrogenase (EC 1.1.99.21), no gene assigned.
Subsystem: Carbohydrates and related molecules

- D-Glucose 6-phosphate -> 1D-myo-Inositol 1-phosphate in the cytosol. Myo Inositol 1 phosphate synthase (EC 5.5.1.4), no gene assigned.
Subsystem: Inositol phosphate metabolism

- H+ + Nicotinate + 5-Phospho-alpha-D-ribose 1-diphosphate -> Nicotinate D-ribonucleotide + Diphosphate in the cytosol. NAPRTase (EC 2.4.2.11), encoded by WP_006923766.1.
Subsystem: Nicotinate and nicotinamide metabolism

- ATP + H2O -> ADP + H+ + Phosphate in the cytosol. Nucleoside-triphosphatase (ATP) (EC 3.6.4.9), encoded by WP_006923434.1 or WP_035007955.1.
- ATP + H2O -> ADP + H+ + Phosphate in the cytosol. ATP maintenance requirement (EC 3.6.1.15, 3.6.1.3, 3.6.1.5), spontaneous (no gene).
Subsystem: Biomass and maintenance functions

- Chorismate + Ammonium -> 4-amino-4-deoxychorismate + H2O in the cytosol. PABB (EC 2.6.1.85), no gene assigned.
Subsystem: Folate biosynthesis

- ATP + Bicarbonate + Propanoyl-CoA -> ADP + H+ + (S)-Methylmalonyl-CoA + Phosphate in the cytosol. Propionyl-CoA carboxylase (EC 6.4.1.3), no gene assigned.
Subsystem: Propanoate metabolism

- ATP + Diphosphate -> ADP + Inorganic triphosphate in the cytosol. Polyphosphate kinase, encoded by WP_035008247.1.
Subsystem: Respiration

- ATP + N2-Formyl-N1-(5-phospho-D-ribosyl)glycinamide + L-Glutamine + H2O -> ADP + 2-(Formamido)-N1-(5-phospho-D-ribosyl)acetamidine + L-Glutamate + 2 H+ + Phosphate in the cytosol. Phosphoribosylformylglycinamidine synthase (EC 6.3.5.3), encoded by WP_006924637.1 and WP_006924638.1 and WP_006924639.1.
Subsystem: Nucleotides and nucleic acids

- O2 + Pyridoxine -> Hydrogen peroxide + Pyridoxal in the cytosol. Pyridoxine oxidase (EC 1.4.3.5), encoded by WP_006923016.1.
Subsystem: Vitamin B6 metabolism

- 2 Hydrogen peroxide + Pyridoxamine -> 2 H2O + Ammonium + 0.5 O2 + Pyridoxal in the cytosol. Pyridoxal oxidase (EC 1.4.3.5), encoded by WP_006923016.1.
Subsystem: Pyridoxine Metabolism

- H+ [extracellular space] + Ribitol [extracellular space] -> H+ [cytosol] + Ribitol [cytosol]. Ribitol transport in via proton symporter, no gene assigned.
- Nicotinamide adenine dinucleotide + Ribitol <-> H+ + Nicotinamide adenine dinucleotide - reduced + D-Ribulose in the cytosol. Ribitol dehydrogenase (EC 1.1.1.56), no gene assigned.
Subsystem: Pentose and glucuronate interconversions

- Nicotinamide adenine dinucleotide + D-Sorbitol -> D-Fructose + H+ + Nicotinamide adenine dinucleotide - reduced in the cytosol. D sorbitol dehydrogenase  D fructose producing (EC 1.1.1.15), encoded by WP_006923300.1.
Subsystem: Fructose and mannose metabolism

- Hydrogen peroxide + Reduced thioredoxin -> 2 H2O + Oxidized thioredoxin in the cytosol. Hydrogen peroxide reductase (thioredoxin) (EC 1.11.1.16), encoded by WP_006923685.1 and WP_006924481.1.
Subsystem: Cofactor and Prosthetic Group Metabolism

- ATP [cytosol] + H2O [cytosol] + L-Threonine [extracellular space] -> ADP [cytosol] + H+ [cytosol] + Phosphate [cytosol] + L-Threonine [cytosol]. L-threonine transport via ABC system, encoded by WP_006924430.1 and WP_006924431.1 and WP_006924432.1 and WP_006924433.1 and WP_006924434.1.
Subsystem: ATP-driven transport

- H+ + Nicotinamide adenine dinucleotide - reduced + O2 + Toluene -> H2O + Nicotinamide adenine dinucleotide + Benzyl alcohol in the cytosol. Toluene monooxygenase  pWW0 (EC 1.14.13, 1.14.13.), no gene assigned.
Subsystem: Aromatic Compounds Degradation, Toluene Pathway